Pathway: Porphyrin metabolism - Larus michahellis (yellow-legged gull)
KEGG pathway lmic00860
Organism: Larus michahellis (yellow-legged gull) (Eukaryotes > Animals > Birds > other Neoaves)
Projected from a reference pathway through KEGG orthologs, so not all of it need apply to this organism.
Only part of this genome's gene assignments is listed here.
Class: Metabolism > Metabolism of cofactors and vitamins

Porphyrins are a group of chemical compounds with the backbone ring structure consisting of four linked pyrrole units. Metal complexes of porphyrins, as well as those of corrinoids with the one-carbon shorter ring structure, play important biological roles. They include iron-containing heme, magnesium-containing chlorophyll, nickel-containing coenzyme F430 and cobalt-containing cobamide (such as vitamin B12 coenzyme) as shown in this map.

Heme biosynthesis, animals and fungi, glycine => heme (module M00868, complete in this genome)
Step 1: Glycine => 5-Aminolevulinate. Succinyl-CoA + Glycine <=> 5-Aminolevulinate + CoA + CO2 (R00830, EC 2.3.1.37). Catalysed by 5-aminolevulinate synthase: ALAS1 (141749298).
Step 2: 5-Aminolevulinate => Porphobilinogen. 2 5-Aminolevulinate <=> Porphobilinogen + 2 H2O (R00036, EC 4.2.1.24). Catalysed by porphobilinogen synthase: ALAD (141751554).
Step 3: Porphobilinogen => Hydroxymethylbilane. 4 Porphobilinogen + H2O <=> Hydroxymethylbilane + 4 Ammonia (R00084, EC 2.5.1.61). Catalysed by hydroxymethylbilane synthase: HMBS (141732244).
Step 4: Hydroxymethylbilane => Uroporphyrinogen III. Hydroxymethylbilane <=> Uroporphyrinogen III + H2O (R03165, EC 4.2.1.75). Catalysed by uroporphyrinogen-III synthase: UROS (141744457).
Step 5: Uroporphyrinogen III => Coproporphyrinogen III. Uroporphyrinogen III <=> Coproporphyrinogen III + 4 CO2 (R03197, EC 4.1.1.37). Catalysed by uroporphyrinogen decarboxylase: UROD (141747739).
Step 6: Coproporphyrinogen III => Protoporphyrinogen IX. Coproporphyrinogen III + Oxygen <=> Protoporphyrinogen IX + 2 CO2 + 2 H2O (R03220, EC 1.3.3.3). Catalysed by coproporphyrinogen III oxidase: CPOX (141746561).
Step 7: Protoporphyrinogen IX => Protoporphyrin. Protoporphyrinogen IX + 3 Oxygen <=> Protoporphyrin + 3 Hydrogen peroxide (R03222, EC 1.3.3.4). Catalysed by protoporphyrinogen/coproporphyrinogen III oxidase: PPOX (141734642).
Step 8: Protoporphyrin => Heme. Protoporphyrin + Fe2+ <=> Heme + 2 H+ (R00310, EC 4.98.1.1). Catalysed by protoporphyrin/coproporphyrin ferrochelatase: FECH (141736378).

Heme biosynthesis, bacteria, glutamyl-tRNA => coproporphyrin III => heme (module M00926, partly present)
Step 1: L-Glutamyl-tRNA(Glu) => (S)-4-Amino-5-oxopentanoate. Reaction R04109.
Step 2: (S)-4-Amino-5-oxopentanoate => 5-Aminolevulinate. Reaction R02272.
Step 3: 5-Aminolevulinate => Porphobilinogen. Reaction R00036 (ALAD), as in step 2 of module M00868.
Step 4: Porphobilinogen => Hydroxymethylbilane. Reaction R00084 (HMBS), as in step 3 of module M00868.
Step 5: Hydroxymethylbilane => Uroporphyrinogen III. Reaction R03165 (UROS), as in step 4 of module M00868.
Step 6: Uroporphyrinogen III => Coproporphyrinogen III. Reaction R03197 (UROD), as in step 5 of module M00868.
Step 7: Coproporphyrinogen III => Coproporphyrin III. Coproporphyrinogen III + 3 Oxygen <=> Coproporphyrin III + 3 Hydrogen peroxide (R04178, EC 1.3.3.15). Catalysed by protoporphyrinogen/coproporphyrinogen III oxidase: PPOX.
Step 8: Coproporphyrin III => Fe-coproporphyrin III. Fe-coproporphyrin III + 2 H+ <=> Coproporphyrin III + Fe2+ (R11329, EC 4.99.1.9). Catalysed by protoporphyrin/coproporphyrin ferrochelatase: FECH.
Step 9: Fe-coproporphyrin III => Heme. Reaction R11522.

Further reactions
- L-Glutamate => L-Glutamyl-tRNA(Glu). tRNA(Glu) + L-Glutamate + ATP <=> L-Glutamyl-tRNA(Glu) + Diphosphate + AMP (R05578, EC 6.1.1.17). Catalysed by glutamyl-tRNA synthetase: EARS2 (141747366); bifunctional glutamyl/prolyl-tRNA synthetase: EPRS1 (141740489).
- Cob(II)yrinate a,c diamide => Adenosyl cobyrinate a,c diamide. 2 ATP + 2 Cob(II)yrinate a,c diamide + [Reduced NADPH---hemoprotein reductase] <=> 2 Triphosphate + 2 Adenosyl cobyrinate a,c diamide + [Oxidized NADPH---hemoprotein reductase] (R12184, EC 2.5.1.17). Catalysed by cob(I)alamin adenosyltransferase: MMAB (141750805).
- Cob(I)yrinate a,c diamide => Adenosyl cobyrinate a,c diamide. Cob(I)yrinate a,c diamide + ATP <=> Adenosyl cobyrinate a,c diamide + Triphosphate (R05220, EC 2.5.1.17). Catalysed by cob(I)alamin adenosyltransferase: MMAB.
- Uroporphyrinogen I => Coproporphyrinogen I. Uroporphyrinogen I <=> Coproporphyrinogen I + 4 CO2 (R04972, EC 4.1.1.37). Catalysed by uroporphyrinogen decarboxylase: UROD.
- Heme <=> Biliverdin + Fe2+. Heme + 3 [Reduced NADPH---hemoprotein reductase] + 3 Oxygen <=> Biliverdin + CO + Fe2+ + 3 [Oxidized NADPH---hemoprotein reductase] + 3 H2O (R00311, EC 1.14.14.18). Catalysed by heme oxygenase 1: HMOX1 (141740881).
- Fe2+ => Fe3+. Oxygen + 4 Fe2+ + 4 H+ <=> 4 Fe3+ + 2 H2O (R00078, EC 1.16.3.1). Catalysed by ferritin heavy chain: FTH1 (141742896); ceruloplasmin: CP (141745466); hephaestin: HEPHL1 (141737965), HEPH (141748493); frataxin: FXN (141736572).
- Biliverdin => Bilirubin. Bilirubin + NAD+ <=> Biliverdin + NADH + H+ (R02391, EC 1.3.1.24). Catalysed by biliverdin reductase: BLVRA (141739077); biliverdin reductase / flavin reductase: BLVRB (141737088).
- Bilirubin beta-diglucuronide => D-Urobilinogen. Bilirubin beta-diglucuronide + 2 H2O + 3 Reduced acceptor <=> D-Urobilinogen + 2 D-Glucuronate + 3 Acceptor (R04979, EC 3.2.1.31). Catalysed by beta-glucuronidase: GUSB (141746749).
- Biliverdin => Bilirubin. Bilirubin + NADP+ <=> Biliverdin + NADPH + H+ (R02393, EC 1.3.1.24). Catalysed by biliverdin reductase: BLVRA; biliverdin reductase / flavin reductase: BLVRB.
- Heme => Cytochrome c. Cytochrome c <=> Apocytochrome c + Heme (R02480, EC 4.4.1.17). Catalysed by cytochrome c heme-lyase: HCCS (141747049).
- Heme => Heme O. Heme + H2O + trans,trans-Farnesyl diphosphate <=> Heme O + Diphosphate (R07411, EC 2.5.1.141). Catalysed by heme o synthase: COX10 (141751099).
- Heme O => Heme A. Heme O + H2O + 2 Acceptor <=> Heme A + 2 Reduced acceptor (R07412, EC 1.17.99.9). Catalysed by heme a synthase: COX15 (141745476).
- Cob(I)alamin => Cobamide coenzyme. ATP + Cob(I)alamin <=> Triphosphate + Cobamide coenzyme (R01492, EC 2.5.1.17). Catalysed by cob(I)alamin adenosyltransferase: MMAB.
- Cobinamide => Adenosyl cobinamide. ATP + Cobinamide <=> Triphosphate + Adenosyl cobinamide (R07268, EC 2.5.1.17). Catalysed by cob(I)alamin adenosyltransferase: MMAB.

Modules complete in this genome
- Heme biosynthesis, animals and fungi, glycine => heme (M00868)
